MapMan bin: Cell wall organisation > hemicellulose > heteromannan > biosynthesis > mannan synthase activities > mannan synthase (CSLA)
Species: Marchantia polymorpha
Database: MapMan bin assignment (MapMan store resource 538)
Identifier: 21.2.3.1.1.1
Parent bin: Cell wall organisation > hemicellulose > heteromannan > biosynthesis > mannan synthase activities

Genes assigned to this bin (1):
- mapoly0065s0098
